EMBL GEMs Legionella jordanis BL 540: Reactions with no subsystem
Organism: Legionella jordanis BL 540
21 reactions and 10 genes.

1. Alcohol dehydrogenase (propanol) (ALCD3), EC 1.1.1.202
   NAD+ + 1-Propanol ⇌ H+ + NADH + Propanal  (cytosol)
   Genes: WP_058471962.1

2. 4 carboxymuconolactone decarboxylase (CMLDC), EC 4.1.1.44
   4-Carboxymuconolactone → CO2 + H+ + 5-Oxo-4,5-dihydrofuran-2-acetate  (cytosol)

3. 3 hydroxyacyl CoA dehydratase  3 hydroxydodecanoyl CoA (ECOAH5_2)
   (S)-3-Hydroxydodecanoyl-CoA ⇌ H2O + Trans Dodec 2 enoyl CoA  (cytosol)

4. Glutaredoxin reductase (GRXR), EC 1.8.4.2
   Glutaredoxin (oxidized) + 2 Reduced glutathione → Glutaredoxin (reduced) + Oxidized glutathione  (cytosol)
   Genes: WP_058470536.1 or WP_058471710.1

5. SCYSSL (SCYSSL_1)
   2 Reduced glutathione + S-Sulfo-L-cysteine ⇌ L-Cysteine + Oxidized glutathione + H+ + Sulfite  (cytosol)

6. Cysteine lyase (nadph) (CYSLY3)
   L-Cysteine + H+ + NADPH → L-Alanine + Hydrogen sulfide + NADP+  (cytosol)
   Genes: WP_058471975.1

7. Biomass reaction (Growth)
   0.000215957 10-Formyltetrahydrofolate + 0.497466 L-Alanine + 0.000215957 S-Adenosyl-L-methionine + 0.286451 L-Arginine + 0.233442 L-Asparagine + 0.233442 L-Aspartate + 52.4155 ATP + 0.00504062 Calcium + 0.00504062 Chloride + 0.000557809 CoA + 9.68419e-05 Co2+ + 0.129292 CTP + 0.000686609 Cu2+ + 0.0886878 L-Cysteine + 0.0253397 DATP + 0.0261638 DCTP + 0.0261638 DGTP + 0.0253397 DTTP + 0.000215957 FAD + 0.00650293 Fe2+ + 0.00756142 Fe3+ + 0.254849 L-Glutamine + 0.254849 L-Glutamate + 0.59329 Glycine + 0.208303 GTP + 47.0666 H2O + 0.0917461 L-Histidine + 0.281354 L-Isoleucine + 0.189029 Potassium + 0.436303 L-Leucine + 0.332324 L-Lysine + 0.148832 L-Methionine + 0.00840103 Magnesium + 0.000215957 5,10-Methylenetetrahydrofolate + 0.000669178 Mn2+ + 9.68419e-05 Menaquinol 8 + 0.00177318 NAD+ + 0.000432883 NADP+ + 0.179414 L-Phenylalanine + 0.214074 L-Proline + 0.000215957 Pyridoxal 5'-phosphate + 0.000215957 Riboflavin + 0.208977 L-Serine + 0.004201 Sulfate + 0.000215957 5,6,7,8-Tetrahydrofolate + 0.000215957 Thiamine diphosphate + 0.245675 L-Threonine + 0.0550478 L-Tryptophan + 0.133541 L-Tyrosine + 0.0968419 Undecaprenyl-diphospho-N-acetylmuramoyl-(N-acetylglucosamine)-L-ala-D-glu-meso-2,6-diaminopimeloyl-D-ala-D-ala + 0.139553 UTP + 0.409798 L-Valine + 0.000330231 Zinc → 52.2462 ADP + 52.2462 H+ + 52.242 Phosphate + 0.749462 Diphosphate  (cytosol)

8. Glutathione peroxidase (GTHPe_1)
   Oxidized glutathione + 2 H2O ⇌ 2 Reduced glutathione + Hydrogen peroxide  (extracellular space)
   Genes: WP_064108343.1

9. Carboxylic acid dissociation (H2CO3D2)
   H+ + Bicarbonate ⇌ Carbonic acid  (cytosol)

10. 3 hydroxyacyl CoA dehydrogenase  acetoacetyl CoA (HACD1_2)
   Acetoacetyl-CoA + H+ + NADH ⇌ NAD+ + S 3 Hydroxybutyryl CoA  (cytosol)
   Genes: WP_058469997.1

11. 3 hydroxyacyl CoA dehydratase  3 hydroxybutanoyl CoA (ECOAH1_2)
   S 3 Hydroxybutyryl CoA ⇌ Crotonoyl-CoA + H2O  (cytosol)

12. 3-ketoacyl-CoA thiolase (KAT2), EC 2.3.1.9
   3-Oxohexanoyl-CoA + CoA → Acetyl-CoA + Butanoyl-CoA  (cytosol)
   Genes: WP_058470502.1 or WP_058472052.1

13. Hydroxymethylglutaryl CoA synthase (ir) (HMGCOASi), EC 2.3.3.10
   Acetoacetyl-CoA + Acetyl-CoA + H2O → CoA + H+ + Hydroxymethylglutaryl CoA  (cytosol)

14. Hydroxymethylglutaryl CoA reductase (ir) (HMGCOARi), EC 1.1.1.34
   2 H+ + 2 NADPH + Hydroxymethylglutaryl CoA → CoA + 2 NADP+ + R Mevalonate  (cytosol)
   Genes: WP_058471221.1

15. 3-ketoacyl-CoA thiolase (KAT3), EC 2.3.1.9
   3-Oxooctanoyl-CoA + CoA → Acetyl-CoA + Hexanoyl-CoA (n-C6:0CoA)  (cytosol)
   Genes: WP_058472052.1

16. 3-ketoacyl-CoA thiolase (KAT4), EC 2.3.1.9
   3-Oxodecanoyl-CoA + CoA → Acetyl-CoA + Octanoyl-CoA (n-C8:0CoA)  (cytosol)
   Genes: WP_058472052.1

17. 3-ketoacyl-CoA thiolase (KAT5), EC 2.3.1.9
   3-Oxododecanoyl-CoA + CoA → Acetyl-CoA + Decanoyl-CoA (n-C10:0CoA)  (cytosol)
   Genes: WP_058472052.1

18. 3-ketoacyl-CoA thiolase (KAT6), EC 2.3.1.9
   3-Oxotetradecanoyl-CoA + CoA → Acetyl-CoA + Dodecanoyl-CoA (n-C12:0CoA)  (cytosol)
   Genes: WP_058472052.1

19. 3-ketoacyl-CoA thiolase (KAT7), EC 2.3.1.9
   3-Oxohexadecanoyl-CoA + CoA → Acetyl-CoA + Tetradecanoyl-CoA (n-C14:0CoA)  (cytosol)
   Genes: WP_058472052.1

20. Nicotinate phosphoribosyltransferase (NCTPPRT)
   Nicotinate D-ribonucleotide + Diphosphate ⇌ H+ + Nicotinate + 5-Phospho-alpha-D-ribose 1-diphosphate  (cytosol)
   Genes: WP_058471072.1

21. Xylose isomerase (XYLI2i), EC 5.3.1.5
   D-Fructose → D-Glucose  (cytosol)

Genes: WP_058471962.1, WP_058471975.1, WP_058470536.1, WP_058471710.1, WP_064108343.1, WP_058469997.1, WP_058471221.1, WP_058470502.1, WP_058472052.1, WP_058471072.1